Glycerol degradation via glycerol kinase pathway in Ereboglobus luteus

Class: Polyol metabolism. Proteins placed by automatic annotation (unreviewed entries).

Sub-pathway: sn-glycerol 3-phosphate from glycerol
Step 1 of 1: glycerol kinase (EC 2.7.1.30). Genes: glpK (CKA38_09335, A0A2U8E4F0)
  glycerol + ATP = sn-glycerol 3-phosphate + ADP + H(+) [RHEA:21644]
